16S rRNA modification in Occallatibacter riparius DSM 25168

Genome GCF_025264625.1 (Acidobacteriota); 10 of 16 orthologous groups present.

- RsmA, 16S rRNA A1518 and A1519 N6-dimethyltransferase RsmA/KsgA/DIM1 (COG0030; EC 2.1.1.182): MOP44_RS06285 (WP_260795098.1, 266 aa), MOP44_RS23560 (WP_260792855.1, 262 aa)
- RsmB, 16S rRNA C967 or C1407 C5-methylase, RsmB/RsmF family (COG0144; EC 2.1.1.176): MOP44_RS12385 (WP_260796346.1, 438 aa)
- RsmD, 16S rRNA G966 N2-methylase RsmD (COG0742; EC 2.1.1.171): MOP44_RS26760 (WP_260793634.1, 194 aa)
- RsmE, 16S rRNA U1498 N3-methylase RsmE (COG1385; EC 2.1.1.193): MOP44_RS26150 (WP_260793518.1, 243 aa)
- RsmG, 16S rRNA G527 N7-methylase RsmG (COG0357; EC 2.1.1.170): MOP44_RS07355 (WP_260795342.1, 215 aa)
- RmsH, 16S rRNA C1402 N4-methylase RsmH (COG0275; EC 2.1.1.199): MOP44_RS16175 (WP_260791187.1, 320 aa)
- RsmI, 16S rRNA C1402 (ribose-2'-O) methylase RsmI (COG0313; EC 2.1.1.198): MOP44_RS27455 (WP_260793761.1, 293 aa)
- RimM, 16S rRNA maturation factor RimM (COG0806): MOP44_RS13220 (WP_260796507.1, 179 aa)
- RsuA, 16S rRNA U516 or 23S rRNA U2605 pseudouridylate synthase RsuA (COG1187; EC 5.4.99.19): MOP44_RS08570 (WP_260795618.1, 875 aa)
- YbeY, 16S rRNA maturation RNase YbeY (COG0319): MOP44_RS11375 (WP_260796153.1, 201 aa)
Not found in this genome: RsmC (COG2813), IMP4 (COG2136), Nop10 (COG2260), Tsr3 (COG2042), GAR1 (COG3277), RlmE (COG0293)
